Pyridoxal 5'-phosphate salvage in Catellatospora chokoriensis

Class: Cofactor metabolism. Proteins placed by automatic annotation (unreviewed entries).

Sub-pathway: pyridoxal 5'-phosphate from pyridoxine 5'-phosphate
Step 1 of 1: pyridoxal 5'-phosphate synthase (EC 1.4.3.5). Genes: pdxH_1 (Cch02nite_25560, A0A8J3NQD6)
  pyridoxine 5'-phosphate + O2 = pyridoxal 5'-phosphate + H2O2 [RHEA:15149]
  pyridoxamine 5'-phosphate + O2 + H2O = pyridoxal 5'-phosphate + H2O2 + NH4(+) [RHEA:15817]
